Pathway: Thiamine metabolism - Argentina anserina (silverweed cinquefoil)
KEGG pathway aans00730
Organism: Argentina anserina (silverweed cinquefoil) (Eukaryotes > Plants > Eudicots > Rose family)
Genes are placed on KEGG's reference pathway by orthology. The organism may not use every step.
Only part of this genome's gene assignments is listed here.
Class: Metabolism > Metabolism of cofactors and vitamins

Thiamine salvage pathway, HMP/HET => TMP (module M00899, complete in this genome):
1. 5-(2-Hydroxyethyl)-4-methylthiazole => 4-Methyl-5-(2-phosphooxyethyl)thiazole. ATP + 5-(2-Hydroxyethyl)-4-methylthiazole <=> ADP + 4-Methyl-5-(2-phosphooxyethyl)thiazole (R04448, EC 2.7.1.50). Catalysed by hydroxyethylthiazole kinase: 126791563.
2. New starting compound: 4-Amino-5-hydroxymethyl-2-methylpyrimidine => 4-Amino-2-methyl-5-(phosphooxymethyl)pyrimidine. ATP + 4-Amino-5-hydroxymethyl-2-methylpyrimidine <=> ADP + 4-Amino-2-methyl-5-(phosphooxymethyl)pyrimidine (R03471, EC 2.7.1.49). Catalysed by hydroxymethylpyrimidine kinase / phosphomethylpyrimidine kinase / thiamine-phosphate diphosphorylase: 126794239.
3. 4-Amino-2-methyl-5-(phosphooxymethyl)pyrimidine => 4-Amino-5-hydroxymethyl-2-methylpyrimidine diphosphate. ATP + 4-Amino-2-methyl-5-(phosphooxymethyl)pyrimidine <=> ADP + 4-Amino-5-hydroxymethyl-2-methylpyrimidine diphosphate (R04509, EC 2.7.4.7). Catalysed by hydroxymethylpyrimidine kinase / phosphomethylpyrimidine kinase / thiamine-phosphate diphosphorylase: 126794239.
4. 4-Amino-5-hydroxymethyl-2-methylpyrimidine diphosphate + 4-Methyl-5-(2-phosphooxyethyl)thiazole => Thiamin monophosphate. 4-Amino-5-hydroxymethyl-2-methylpyrimidine diphosphate + 4-Methyl-5-(2-phosphooxyethyl)thiazole <=> Diphosphate + Thiamin monophosphate (R03223, EC 2.5.1.3). Catalysed by hydroxymethylpyrimidine kinase / phosphomethylpyrimidine kinase / thiamine-phosphate diphosphorylase: 126794239.

Thiamine biosynthesis, plants, AIR (+ NAD+) => TMP/thiamine/TPP (module M00897, partly present):
1. Glycine + NAD+ => ADP-5-ethyl-4-methylthiazole-2-carboxylate. NAD+ + Glycine + [Protein]-L-cysteine <=> ADP-5-ethyl-4-methylthiazole-2-carboxylate + Nicotinamide + [Protein]-dehydroalanine + 3 H2O (R10685, EC 2.4.2.60). Catalysed by cysteine-dependent adenosine diphosphate thiazole synthase: 126788493.
2. ADP-5-ethyl-4-methylthiazole-2-carboxylate => 2-(2-Carboxy-4-methylthiazol-5-yl)ethyl phosphate. Reaction R10711.
3. New starting compound: Aminoimidazole ribotide => 4-Amino-2-methyl-5-(phosphooxymethyl)pyrimidine. Reaction R03472.
4. 4-Amino-2-methyl-5-(phosphooxymethyl)pyrimidine => 4-Amino-5-hydroxymethyl-2-methylpyrimidine diphosphate. Reaction R04509 (126794239), as in step 3 of module M00899.
5. 4-Amino-5-hydroxymethyl-2-methylpyrimidine diphosphate + 2-(2-Carboxy-4-methylthiazol-5-yl)ethyl phosphate => Thiamin monophosphate. 4-Amino-5-hydroxymethyl-2-methylpyrimidine diphosphate + 2-(2-Carboxy-4-methylthiazol-5-yl)ethyl phosphate <=> Thiamin monophosphate + Diphosphate + CO2 (R10712, EC 2.5.1.3). Catalysed by hydroxymethylpyrimidine kinase / phosphomethylpyrimidine kinase / thiamine-phosphate diphosphorylase: 126794239.
6. Thiamin monophosphate => Thiamine. Thiamin monophosphate + H2O <=> Thiamine + Orthophosphate (R02135, EC 3.1.3.100). Catalysed by ribosome biogenesis GTPase / thiamine phosphate phosphatase: 126792740.
7. Thiamine => Thiamin diphosphate. ATP + Thiamine <=> AMP + Thiamin diphosphate (R00619, EC 2.7.6.2). Catalysed by thiamine pyrophosphokinase: 126784745.

Further reactions:
  Thiamin diphosphate => Thiamin monophosphate. Thiamin diphosphate + H2O <=> Thiamin monophosphate + Orthophosphate (R00615, EC 3.6.1.15, 3.6.1.-). Catalysed by nucleoside-triphosphatase: 126790811; ribosome biogenesis GTPase / thiamine phosphate phosphatase: 126792740.
  [Enzyme]-cysteine + L-Cysteine => [Enzyme]-S-sulfanylcysteine. [Enzyme]-cysteine + L-Cysteine <=> [Enzyme]-S-sulfanylcysteine + L-Alanine (R07460, EC 2.8.1.7). Catalysed by cysteine desulfurase: 126785125.

Modules complete in this genome:
  Thiamine salvage pathway, HMP/HET => TMP (M00899)
